10-cis-heptadecenoyl-CoA degradation (yeast) in Penicillium coprophilum
Subsystem of Pcoprophilum (Penicillium-GEMs), a genome-scale metabolic model of Penicillium coprophilum. It holds 4 reactions and 3 genes.
The model file names no subsystems; reactions are grouped by the subsystem or pathway that their identifiers have in BiGG, VMH, KEGG or MetaCyc, so a group may be only a fragment of its pathway.

1. no name ENZRXN-22011 (RXN-14776)
   H+ + 2-trans, 4-cis-undecadienoyl-CoA + NADPH -> 3-trans-undecenoyl-CoA + NADP+  (CCO-CYTOSOL)
   Genes: PENSP1T00000003125

2. no name ENZRXN-22012 (RXN-14777)
   3-trans-undecenoyl-CoA -> 2-trans-undecenoyl-CoA  (CCO-CYTOSOL)
   Genes: PENSP1T00000002398

3. no name ENZRXN-22013 (RXN-14778)
   2-trans-undecenoyl-CoA + H2O -> (3R)-hydroxy-undecanoyl-CoA  (CCO-CYTOSOL)
   Genes: PENSP1T00000008946

4. no name ENZRXN-22007 (RXN-14772)
   6-cis, 2-trans-tridecadienoyl-CoA + H2O -> (3R)-hydroxy, 6-cis-tridecenoyl-CoA  (CCO-CYTOSOL)
   Genes: PENSP1T00000008946